A KEGG organism pathway
Organism: Wallemia ichthyophaga (Eukaryotes > Fungi > Basidiomycetes > Wallemiomycetes)
Projected from a reference pathway through KEGG orthologs, so not all of it need apply to this organism.

[Genes]
J056_003181: Myosin type-2 heavy chain 1 [K10352]
J056_004428: F-actin-capping protein subunit alpha [K10364]
J056_000440: F-actin-capping protein subunit beta [K10365]
J056_001607: Enolase [K01689; EC 4.2.1.11]
J056_004809: AMP deaminase [K01490; EC 3.5.4.6]

This pathway is Cytoskeleton in muscle cells - Wallemia ichthyophaga.
KEGG pathway wic04820
Class: Cellular Processes > Cell motility
